EMBL GEMs Cycloclasticus pugetii PS 1: Arginine and proline metabolism
Organism: Cycloclasticus pugetii PS 1
18 reactions and 18 genes.
The model file names no subsystems; reactions are grouped by the subsystem or pathway that their identifiers have in BiGG, VMH, KEGG or MetaCyc, so a group may be only a fragment of its pathway.

1. 4-aminobutyrate transaminase, EC 2.6.1.19
   4-Aminobutanoate + 2-Oxoglutarate -> L-Glutamate + Succinic semialdehyde  (cytosol)
   Genes: WP_015005095.1

2. N-acetylglutamate synthase, EC 2.3.1.1
   Acetyl-CoA + L-Glutamate -> N-Acetyl-L-glutamate + CoA + H+  (cytosol)
   Genes: WP_016391013.1 or WP_020161771.1

3. Acetylglutamate kinase, EC 2.7.2.8
   N-Acetyl-L-glutamate + ATP -> N-Acetyl-L-glutamyl 5-phosphate + ADP  (cytosol)
   Genes: WP_015006713.1

4. N-acetyl-g-glutamyl-phosphate reductase, EC 1.2.1.38
   N-Acetyl-L-glutamate 5-semialdehyde + NADP+ + Phosphate <-> N-Acetyl-L-glutamyl 5-phosphate + H+ + NADPH  (cytosol)
   Genes: WP_020161703.1

5. Acetylornithine transaminase, EC 2.6.1.11
   N2-Acetyl-L-ornithine + 2-Oxoglutarate <-> N-Acetyl-L-glutamate 5-semialdehyde + L-Glutamate  (cytosol)
   Genes: WP_015005095.1

6. Glutamate 5-kinase, EC 2.7.2.11
   ATP + L-Glutamate -> ADP + L-Glutamate 5-phosphate  (cytosol)
   Genes: WP_016389793.1

7. Glutamate-5-semialdehyde dehydrogenase, EC 1.2.1.41
   L-Glutamate 5-phosphate + H+ + NADPH -> L-Glutamate 5-semialdehyde + NADP+ + Phosphate  (cytosol)
   Genes: WP_020162508.1

8. L-glutamate 5-semialdehyde dehydratase (spontaneous)
   L-Glutamate 5-semialdehyde -> 1-Pyrroline-5-carboxylate + H+ + H2O  (cytosol)
   Genes: none (spontaneous)

9. Pyrroline-5-carboxylate reductase, EC 1.5.1.2
   1-Pyrroline-5-carboxylate + 2 H+ + NADPH -> NADP+ + L-Proline  (cytosol)
   Genes: WP_020161618.1

10. Succinate-semialdehyde dehydrogenase (NAD), EC 1.2.1.24
   H2O + NAD+ + Succinic semialdehyde -> 2 H+ + NADH + Succinate  (cytosol)
   Genes: WP_020161929.1

11. Succinate-semialdehyde dehydrogenase (NADP), EC 1.2.1.79
   H2O + NADP+ + Succinic semialdehyde -> 2 H+ + NADPH + Succinate  (cytosol)
   Genes: WP_020161929.1 or WP_020162216.1

12. Acetylornithine deacetylase, EC 3.5.1.16
   N2-Acetyl-L-ornithine + H2O -> Acetate + Ornithine  (cytosol)
   Genes: WP_020161716.1

13. Ornithine carbamoyltransferase, EC 2.1.3.3
   Carbamoyl phosphate + Ornithine <-> L-Citrulline + H+ + Phosphate  (cytosol)
   Genes: WP_015005094.1

14. Argininosuccinate synthase, EC 6.3.4.5
   L-Aspartate + ATP + L-Citrulline -> AMP + N(omega)-(L-Arginino)succinate + H+ + Diphosphate  (cytosol)
   Genes: WP_015006706.1

15. Argininosuccinate lyase, EC 4.3.2.1
   N(omega)-(L-Arginino)succinate <-> L-Arginine + Fumarate  (cytosol)
   Genes: WP_015006882.1

16. Ornithine transaminase, EC 2.6.1.13
   2-Oxoglutarate + Ornithine -> L-Glutamate + L-Glutamate 5-semialdehyde  (cytosol)
   Genes: WP_015005095.1

17. Aminopeptidase (pro-gly)
   H2O + L-Prolinylglycine -> Glycine + L-Proline  (cytosol)
   Genes: WP_020161793.1 or WP_020162616.1

18. Carbamoyl-phosphate synthase (glutamine-hydrolysing), EC 6.3.5.5
   2 ATP + L-Glutamine + H2O + Bicarbonate -> 2 ADP + Carbamoyl phosphate + L-Glutamate + 2 H+ + Phosphate  (cytosol)
   Genes: WP_016390054.1 or WP_020162382.1 or (WP_016390054.1 and WP_020162382.1)